Cytokinins 7-N-glucoside biosynthesis

Organism: Dioscorea rotundata
Source: Plant Reactome R-DRO-1119292; GO: cytokinin biosynthetic process (GO:0009691)

Inferred computationally, by protein orthology, from the curated rice pathway; names of forms and residue numbers follow that pathway's proteins.

Parent pathway: Hormone signaling, transport, and metabolism

Steps (the source gives no order):

Reaction 1: trans-zeatin+UDP-D-glucose->trans-zeatin-7-N-glucoside+UDP
Inputs: trans-zeatin + UDP-Glc
Outputs: trans-zeatin-7-N-glucoside + UDP
Compartment: cytosol
Where:
  UDP-Glc = UDP-alpha-D-glucose(2-)

Reaction 2: dihydrozeatin+UDP-D-glucose->dihydrozeatin-7-N-dihydrozeatin+UDP
Inputs: dihydrozeatin + UDP-Glc
Outputs: dihydrozeatin-7-N-dihydrozeatin + UDP
Compartment: cytosol

Reaction 3: isopentenyladenine+UDP-D-glucose->isopentenyladenine-7-N-glucoside+UDP
Inputs: isopentenyladenine + UDP-Glc
Outputs: isopentenyladenine-7-N-glucoside + UDP
Compartment: cytosol
Where:
  isopentenyladenine = N(6)-dimethylallyladenine

Reaction 4: benzyladenine+UDP-D-glucose->benzyladenine-7-N-glucoside+UDP
Inputs: benzyladenine + UDP-Glc
Outputs: benzyladenine-7-N-glucoside + UDP
Compartment: cytosol
Where:
  benzyladenine = N-benzyladenine

Reaction 5: kinetin+UDP-D-glucose->kinetin-7-N-glucoside+UDP
Inputs: kinetin + UDP-Glc
Outputs: kinetin-7-N-glucoside + UDP
Compartment: cytosol

Reaction 6: cis-zeatin+UDP-D-glucose->cis-zeatin-7-N-glucoside+UDP
Inputs: cis-zeatin + UDP-Glc
Outputs: cis-zeatin-7-N-glucoside + UDP
Compartment: cytosol
Enzyme or catalyst: Homologues of flavonol-3-O-glycoside-7-O-glucosyltransferase 1 (LOC_OS01G08090.1), hexosyltransferase activity (EC 2.4.1)
Where:
  Homologues of flavonol-3-O-glycoside-7-O-glucosyltransferase 1 (LOC_OS01G08090.1) = any of LOC120281270, DRNTG_08457

Reaction 7: trans-zeatin-O-glucoside+UDP-D-glucose->trans-zeatin-O-glucoside-7-N-glucoside+UDP
Inputs: trans-zeatin-O-glucoside + UDP-Glc
Outputs: trans-zeatin-O-glucoside-7-N-glucoside + UDP
Compartment: cytosol

Members (2): DRNTG_08457, LOC120281270